PTPN5: predicted functional interactions
Reactome functional interaction network. Organism: Homo sapiens.

- PTPN5 has a predicted functional interaction (classifier score) with DLG4 (0.92).